A KEGG organism pathway
Organism: Kosmotoga olearia (Prokaryotes > Bacteria > Thermotogota > Kosmotoga)
Genes are placed on KEGG's reference pathway by orthology. The organism may not use every step.

## Genes
Kole_0343: RNA polymerase, sigma 70 subunit, RpoD subfamily [K03086]
Kole_1408: sigma-54 DNA-binding domain protein [K03092]

This pathway is Flagellar assembly - Kosmotoga olearia.
KEGG pathway kol02040
Class: Cellular Processes > Cell motility
